Lysine biosynthesis in Methanomassiliicoccales archaeon LGM-DZ1

Genome GCA_030168595.1 (Thermoplasmatota); 7 of 12 orthologous groups present.

- MetL1, Aspartate kinase (COG0527; EC 2.7.2.4): O8W32_06320 (WII08785.1, 455 aa)
- Asd, Aspartate-semialdehyde dehydrogenase (COG0136; EC 1.2.1.11): O8W32_02825 (WII09775.1, 354 aa)
- DapA, 4-hydroxy-tetrahydrodipicolinate synthase (COG0329; EC 4.3.3.7): O8W32_06330 (WII08787.1, 295 aa)
- DapB, 4-hydroxy-tetrahydrodipicolinate reductase (COG0289; EC 1.17.1.8): O8W32_06325 (WII08786.1, 260 aa)
- DapF, Diaminopimelate epimerase (COG0253; EC 5.1.1.7): O8W32_06310 (WII08783.1, 281 aa)
- LysA, Diaminopimelate decarboxylase (COG0019; EC 4.1.1.20): O8W32_06315 (WII08784.1, 420 aa)
- LysX, LysW-2-aminoadipate ligase (COG0189; EC 6.3.2.43): O8W32_06065 (WII08735.1, 286 aa)
Not found in this genome: DapD (COG2171), AbgB (COG1473), ARO8 (COG1167), Lys2b (COG3320), Saccharopine reductase (COG1748)
